Pentose phosphate pathway in Algoriphagus hitonicola

Class: Carbohydrate degradation. Proteins placed by automatic annotation (unreviewed entries).

Sub-pathway: D-glyceraldehyde 3-phosphate and beta-D-fructose 6-phosphate from D-ribose 5-phosphate and D-xylulose 5-phosphate (non-oxidative stage)
Step 2 of 3: transaldolase (EC 2.2.1.2). Genes: tal (SAMN04487988_10172, A0A1I2NF52)
  D-sedoheptulose 7-phosphate + D-glyceraldehyde 3-phosphate = D-erythrose 4-phosphate + beta-D-fructose 6-phosphate [RHEA:17053]

Sub-pathway: D-ribulose 5-phosphate from D-glucose 6-phosphate (oxidative stage)
Step 3 of 3: phosphogluconate dehydrogenase (NADP(+)-dependent, decarboxylating) (EC 1.1.1.44). Genes: SAMN04487988_112102 (A0A1I2WJB3)
  6-phospho-D-gluconate + NADP(+) = D-ribulose 5-phosphate + CO2 + NADPH [RHEA:10116]
